Urea cycle in Neogobius melanostomus

Class: Nitrogen metabolism. Proteins placed by automatic annotation (unreviewed entries).

Sub-pathway: (N(omega)-L-arginino)succinate from L-aspartate and L-citrulline
Step 1 of 1: argininosuccinate synthase (EC 6.3.4.5). Genes: ENSNMLG00000006112.1 (A0A8C6SQI3)
  L-citrulline + L-aspartate + ATP = 2-(N(omega)-L-arginino)succinate + AMP + diphosphate + H(+) [RHEA:10932]

Sub-pathway: L-ornithine and urea from L-arginine
Step 1 of 1: arginase (EC 3.5.3.1). Genes: ENSNMLG00000000351.1 (A0A8C6S1M3)
  L-arginine + H2O = urea + L-ornithine [RHEA:20569]

Not placed at a step:
Other members. Genes: ENSNMLG00000019159.1 (A0A8C6U4I0)
